Organism: Anseranas semipalmata. Proteins placed by automatic annotation (unreviewed entries).

Member: small monomeric GTPase (EC 3.6.5.2). Genes: Rab40b (ANSSEM_R10651, A0A7K9UN97), Rab40c (ANSSEM_R04767, A0A7K9VQI5)
  GTP + H2O = GDP + phosphate + H(+) [RHEA:19669]
Member: non-specific serine/threonine protein kinase (EC 2.7.11.1). Genes: Dcaf1 (ANSSEM_R05812, A0A7K9VHA2)
  L-threonyl-[protein] + ATP = O-phospho-L-threonyl-[protein] + ADP + H(+) [RHEA:46608]
  L-seryl-[protein] + ATP = O-phospho-L-seryl-[protein] + ADP + H(+) [RHEA:17989]
Other members. Genes: Rnf2a (ANSSEM_R10387, A0A7K9ULE2), Ubac1 (ANSSEM_R12457, A0A7K9ULH1), Socs5 (ANSSEM_R11771, A0A7K9ULP9), Dcaf13 (ANSSEM_R01121, A0A7K9ULQ2), Anapc2 (ANSSEM_R13765, A0A7K9UM87), Uba6 (ANSSEM_R09197, A0A7K9UMK0), Neurl2 (ANSSEM_R11029, A0A7K9UP03), Dtx3l_0 (ANSSEM_R00069, A0A7K9UPJ2), Nmi_0 (ANSSEM_R15855, A0A7K9UPM6), Cbl (ANSSEM_R10973, A0A7K9UPW0), Asb12 (ANSSEM_R08554, A0A7K9UQ32), Klhl17 (ANSSEM_R00926, A0A7K9UQF7), Dtx4 (ANSSEM_R06418, A0A7K9UQQ0), Tiparp (ANSSEM_R02075, A0A7K9UQY9), Ube4a (ANSSEM_R10624, A0A7K9UR13), Mylip (ANSSEM_R04048, A0A7K9UR43), Rbck1 (ANSSEM_R05859, A0A7K9URN6), Znrf3 (ANSSEM_R11746, A0A7K9URR7), Asb5 (ANSSEM_R03525, A0A7K9URW4), March11 (ANSSEM_R06902, A0A7K9US99), Socs6 (ANSSEM_R08857, A0A7K9USY0), Rnf146 (ANSSEM_R11886, A0A7K9UTB3), Fbxo45 (ANSSEM_R01558, A0A7K9UTF9), Cul4b (ANSSEM_R09486, A0A7K9UU94), Rnf43 (ANSSEM_R05364, A0A7K9UV98), Asb11 (ANSSEM_R11455, A0A7K9UVQ2), Kctd21 (ANSSEM_R09717, A0A7K9UW00), Fbxo5 (ANSSEM_R10107, A0A7K9UW42), Fbxo25 (ANSSEM_R01245, A0A7K9UWI7), Asb10 (ANSSEM_R09466, A0A7K9UWS1), Ubr1 (ANSSEM_R09016, A0A7K9UWV9), Spsb4 (ANSSEM_R08174, A0A7K9UX35), Siah2 (ANSSEM_R01801, A0A7K9UX50), Klhl21 (ANSSEM_R08495, A0A7K9UXD8), Asb1 (ANSSEM_R06486, A0A7K9UXI5), Herc2 (ANSSEM_R10066, A0A7K9UXQ2), Ddb1 (ANSSEM_R12049, A0A7K9UXX2), Ttc3 (ANSSEM_R00936, A0A7K9UYA7), Wsb1 (ANSSEM_R12580, A0A7K9UYC4), Rnf166 (ANSSEM_R03853, A0A7K9UYE3), Asb13 (ANSSEM_R10725, A0A7K9UYL1), Asb9 (ANSSEM_R11452, A0A7K9UZP4), Cul1 (ANSSEM_R03049, A0A7K9UZV4), Spsb1 (ANSSEM_R09129, A0A7K9V013), Dtx3l_1 (ANSSEM_R14115, A0A7K9V033), Ube4b (ANSSEM_R09115, A0A7K9V043), Uhrf2 (ANSSEM_R10297, A0A7K9V079), Nedd4l (ANSSEM_R11193, A0A7K9V278), Fbxo32 (ANSSEM_R00737, A0A7K9V323), Asb18 (ANSSEM_R13989, A0A7K9V3Y5), Cish (ANSSEM_R10333, A0A7K9V4K0), Rnf114 (ANSSEM_R12652, A0A7K9V560), Asb14 (ANSSEM_R07762, A0A7K9V5F6), Asb6 (ANSSEM_R07067, A0A7K9V5J2), Siah1 (ANSSEM_R02515, A0A7K9V640), Asb2 (ANSSEM_R14296, A0A7K9V6B6), Tulp4 (ANSSEM_R05265, A0A7K9V6W7), Cul3 (ANSSEM_R13899, A0A7K9V717), Fbxo43 (ANSSEM_R08252, A0A7K9V8G0), Trip12 (ANSSEM_R00712, A0A7K9V8I2), Siah3 (ANSSEM_R07016, A0A7K9V9E0), Cul5 (ANSSEM_R01261, A0A7K9V9R1), Dtx1 (ANSSEM_R01280, A0A7K9V9Y1), Fbxo31 (ANSSEM_R00463, A0A7K9VA02), Klhl22 (ANSSEM_R03384, A0A7K9VA82), Sh3rf1 (ANSSEM_R10051, A0A7K9VAD2), Socs4 (ANSSEM_R00711, A0A7K9VAX1), Cbll1 (ANSSEM_R14077, A0A7K9VB29), Nedd4 (ANSSEM_R05317, A0A7K9VBH4), Anapc16 (ANSSEM_R11349, A0A7K9VBI0), Prkn (ANSSEM_R13978, A0A7K9VBJ8), Ltn1_0 (ANSSEM_R05684, A0A7K9VBW7), Socs3 (ANSSEM_R12603, A0A7K9VC21), Socs1_1 (ANSSEM_R02549, A0A7K9VC31), Rnf182_0 (ANSSEM_R13369, A0A7K9VC65), Asb7 (ANSSEM_R06170, A0A7K9VCF1), Ltn1_1 (ANSSEM_R05685, A0A7K9VCN5), Socs7 (ANSSEM_R01400, A0A7K9VDQ2), Asb15 (ANSSEM_R08559, A0A7K9VE79), Wsb2 (ANSSEM_R02870, A0A7K9VEA9), Rad18 (ANSSEM_R11157, A0A7K9VEM5), Spop (ANSSEM_R12920, A0A7K9VFL1), Wwp2 (ANSSEM_R09292, A0A7K9VFU2), Rnf2 (ANSSEM_R06738, A0A7K9VGB9), Cblb (ANSSEM_R01369, A0A7K9VGV9), Klhl15 (ANSSEM_R04372, A0A7K9VH97), Rnf40 (ANSSEM_R04490, A0A7K9VI03), Ubr2 (ANSSEM_R08852, A0A7K9VIH8), Klhl3 (ANSSEM_R10540, A0A7K9VJ03), Rnf152 (ANSSEM_R13237, A0A7K9VJB2), Sh3rf3 (ANSSEM_R10772, A0A7K9VJB6), Hecw1 (ANSSEM_R05311, A0A7K9VJQ9), Mib1 (ANSSEM_R12892, A0A7K9VJU6), Klhl25 (ANSSEM_R02405, A0A7K9VJU9), Rnf20 (ANSSEM_R08540, A0A7K9VKL5), Asb4 (ANSSEM_R06818, A0A7K9VKL6), Asb3 (ANSSEM_R09353, A0A7K9VL52), Rnf185 (ANSSEM_R01663, A0A7K9VLQ3), March4 (ANSSEM_R00582, A0A7K9VLX0), Rnf182_1 (ANSSEM_R06976, A0A7K9VMG1), Smurf1 (ANSSEM_R06200, A0A7K9VMR6), Dtx2 (ANSSEM_R09159, A0A7K9VMS4), Rnf138 (ANSSEM_R14741, A0A7K9VNK5), Klhl36 (ANSSEM_R05085, A0A7K9VNL3), Hectd1 (ANSSEM_R05382, A0A7K9VNW3), Mkrn1 (ANSSEM_R01353, A0A7K9VNX4), Cul4a (ANSSEM_R00502, A0A7K9VP69), Traf6 (ANSSEM_R01410, A0A7K9VQG4), Spsb3 (ANSSEM_R04775, A0A7K9VQW3)

Pathway: protein ubiquitination (protein modification) in Anseranas semipalmata.
